Organism: Acinetobacter schindleri NIPH 900. Proteins placed by automatic annotation (unreviewed entries).

Sub-pathway: S-adenosyl-L-methionine from L-methionine
Step 1 of 1: methionine adenosyltransferase (EC 2.5.1.6). Genes: metK (F965_00530, N8WQ97)
  L-methionine + ATP + H2O = S-adenosyl-L-methionine + phosphate + diphosphate [RHEA:21080]

Pathway: S-adenosyl-L-methionine biosynthesis (amino-acid biosynthesis) in Acinetobacter schindleri NIPH 900.
